Organism: Marchantia polymorpha
Source: MapMan bin assignment (MapMan store resource 538)

Genes assigned to this bin (1):
- mapoly0100s0059

MapMan bin: Protein homeostasis > ubiquitin-proteasome system > ubiquitin-fold protein conjugation > Cullin-based ubiquitylation complexes > CUL4-DDB1 E3 ubiquitin ligase complexes > substrate adaptor activities > COP1-SPA substrate adaptor subcomplex > regulator component SPA
Identifier: 19.2.2.8.3.4.4.2
Parent bin: Protein homeostasis > ubiquitin-proteasome system > ubiquitin-fold protein conjugation > Cullin-based ubiquitylation complexes > CUL4-DDB1 E3 ubiquitin ligase complexes > substrate adaptor activities > COP1-SPA substrate adaptor subcomplex
